CMP-3-deoxy-D-manno-octulosonate biosynthesis in Methylobacterium phyllostachyos

Class: Nucleotide-sugar biosynthesis. Proteins placed by automatic annotation (unreviewed entries).

Sub-pathway: CMP-3-deoxy-D-manno-octulosonate from 3-deoxy-D-manno-octulosonate and CTP
Step 1 of 1: 3-deoxy-manno-octulosonate cytidylyltransferase (EC 2.7.7.38). Genes: kdsB (SAMN05216360_112127, A0A1H0F549)
  3-deoxy-alpha-D-manno-oct-2-ulosonate + CTP = CMP-3-deoxy-beta-D-manno-octulosonate + diphosphate [RHEA:23448]
